A KEGG organism pathway
Organism: Empedobacter brevis (Prokaryotes > Bacteria > Bacteroidota > Empedobacter)
Derived from the reference map by orthology, which does not show that the pathway is active here.

Genes
  F0358_06800: sigma-70 family RNA polymerase sigma factor [K03086]
  rpoN (F0358_15965): RNA polymerase factor sigma-54 [K03092]

This pathway is Flagellar assembly - Empedobacter brevis.
KEGG pathway ebv02040
Class: Cellular Processes > Cell motility
